A KEGG organism pathway
Organism: Pseudomonas beijingensis (Prokaryotes > Bacteria > other Gammaproteobacteria > Pseudomonas)
The steps and any description are KEGG's general ones. This genome's genes are matched to them by orthology.
Only part of this genome's gene assignments is listed here.

[Genes]
* gbpA (PSH84_06830): N-acetylglucosamine-binding protein A [K21712]

The pathway described above: Vibrio cholerae infection - Pseudomonas beijingensis
KEGG pathway pbej05110
Class: Human Diseases > Infectious disease: bacterial

Cholera toxin (CTX) is one of the main virulence factors of Vibrio cholerae. Once secreted, CTX B-chain (CTXB) binds to ganglioside GM1 on the surface of the host's cells. After binding takes place, the entire CTX complex is carried from plasma membrane (PM) to endoplasmic reticulum (ER). In the ER, the A-chain (CTXA) is recognized by protein disulfide isomerase (PDI), unfolded, and delivered to the membrane where the membrane-associated ER-oxidase, Ero1, oxidizes PDI to release the CTXA into the protein-conducting channel, Sec61. CTXA is then retro-translocated to the cytosol and induces water and electrolyte secretion by increasing cAMP levels via adenylate cyclase (AC) to exert toxicity. Other than CTX, Vibrio cholerae generates several toxins that are perilous to eukaryotic cells. Zonula occludens toxin (ZOT) causes tight junction disruption through protein kinase C-dependent actin polymerization. RTX toxin (RtxA) causes actin depolymerization by covalently cross-linking actin monomers into dimers, trimers, and higher multimers. Vibrio cholerae cytolysin (VCC) is an important pore-forming toxin. The assembly of VCC anion channels in cells cause vacuolization and lysis.
